Organism: Pseudotabrizicola alkalilacus. Proteins placed by automatic annotation (unreviewed entries).

Sub-pathway: 1-deoxy-D-xylulose 5-phosphate from D-glyceraldehyde 3-phosphate and pyruvate
Step 1 of 1: 1-deoxy-D-xylulose-5-phosphate synthase (EC 2.2.1.7). Genes: dxs (D1012_12535, A0A411Z1N1), dxs (D1012_09030, A0A411Z2V9)
  D-glyceraldehyde 3-phosphate + pyruvate + H(+) = 1-deoxy-D-xylulose 5-phosphate + CO2 [RHEA:12605]

Pathway: 1-deoxy-D-xylulose 5-phosphate biosynthesis (metabolic intermediate biosynthesis) in Pseudotabrizicola alkalilacus.
